Pathway: Cortisol synthesis and secretion - Ovis canadensis (bighorn sheep)
KEGG pathway ocan04927
Organism: Ovis canadensis (bighorn sheep) (Eukaryotes > Animals > Mammals > Artiodactyla)
Genes are placed on KEGG's reference pathway by orthology. The organism may not use every step.
Only part of this genome's gene assignments is listed here.
Class: Organismal Systems > Endocrine system

Interactions and regulation (reference wiring, genes placed by orthology):
  POMC activates MC2R.
  MC2R activates GNAS/138417600 [GNAS].
  GNAS/138417600 [GNAS] activates ADCY1 group (ADCY1, ADCY2, ADCY3, ADCY4, ADCY5, ADCY6, ADCY7, ADCY8, ADCY9).
  ADCY1 group activates 3',5'-Cyclic AMP.
  3',5'-Cyclic AMP activates PRKACA/PRKACB.
  PRKACA/PRKACB inhibits KCNK2.
  PRKACA/PRKACB activates NR5A1, SP1 and CREB1 group (CREB1, ATF4, CREB3L4, CREB3L1, CREB3, CREB3L2, CREB3L3, CREB5, ATF6B, 138445340 [ATF4]).
  NR5A1 induces expression of STAR and NCEH1.
  KCNK2 indirectly activates CACNA1G.
  CREB1 group induces expression of STAR and NCEH1.
  SP1 induces expression of STAR and NCEH1.
  AGTR1 activates GNAQ/GNA11.
  GNAQ/GNA11 activates PLCB1 group (PLCB1, PLCB4, PLCB3, PLCB2).
  GNAQ/GNA11 indirectly inhibits KCNK2.
  PLCB1 group activates D-myo-Inositol 1,4,5-trisphosphate.
  D-myo-Inositol 1,4,5-trisphosphate activates ITPR1/ITPR2.
  NR0B1 inhibits NR5A1.
  Calcium cation inhibits KCNK2.

Genes:
  CYP11A1 (138423552): cholesterol monooxygenase (side-chain-cleaving) [K00498; EC 1.14.15.6]
  AGTR1 (138425305): angiotensin II receptor type 1 [K04166]
  MC2R (138428474): melanocortin 2 receptor [K04200]
  PRKACA (138440826): protein kinase A [K04345; EC 2.7.11.11]
  PRKACB (138443585): protein kinase A [K04345; EC 2.7.11.11]
  ATF4 (138437921): cyclic AMP-dependent transcription factor ATF-4 [K04374]
  138445340: cyclic AMP-dependent transcription factor ATF-4 [K04374]
  GNAS (138417599): guanine nucleotide-binding protein G(s) subunit alpha [K04632]
  138417600: guanine nucleotide-binding protein G(s) subunit alpha [K04632]
  GNAQ (138433510): guanine nucleotide-binding protein G(q) subunit alpha [K04634]
  GNA11 (138441068): guanine nucleotide-binding protein subunit alpha-11 [K04635]
  SP1 (138435734): transcription factor Sp1 [K04684]
  CACNA1C (138437899): voltage-dependent calcium channel L type alpha-1C [K04850]
  CACNA1D (138424507): voltage-dependent calcium channel L type alpha-1D [K04851]
  CACNA1G (138415050): voltage-dependent calcium channel T type alpha-1G [K04854]
  CACNA1S (138416233): voltage-dependent calcium channel L type alpha-1S [K04857]
  KCNK2 (138416158): potassium channel subfamily K member 2 [K04913]
  KCNK3 (138435496): potassium channel subfamily K member 3 [K04914]
  ITPR1 (138424611): inositol 1,4,5-triphosphate receptor type 1 [K04958]
  ITPR2 (138437716): inositol 1,4,5-triphosphate receptor type 2 [K04959]
  POMC (138438076): proopiomelanocortin [K05228]
  PLCB1 (138416905): phosphatidylinositol phospholipase C, beta [K05858; EC 3.1.4.11]
  PLCB4 (138416907): phosphatidylinositol phospholipase C, beta [K05858; EC 3.1.4.11]
  PLCB3 (138426985): phosphatidylinositol phospholipase C, beta [K05858; EC 3.1.4.11]
  PLCB2 (138443504): phosphatidylinositol phospholipase C, beta [K05858; EC 3.1.4.11]
  CREB1 (138434151): cyclic AMP-responsive element-binding protein 1 [K05870]
  ADCY1 (138438866): adenylate cyclase 1 [K08041; EC 4.6.1.1]
  ADCY2 (138421786): adenylate cyclase 2 [K08042; EC 4.6.1.1]
  ADCY3 (138436714): adenylate cyclase 3 [K08043; EC 4.6.1.1]
  ADCY4 (138443374): adenylate cyclase 4 [K08044; EC 4.6.1.1]
  ADCY5 (138421320): adenylate cyclase 5 [K08045; EC 4.6.1.1]
  ADCY6 (138435803): adenylate cyclase 6 [K08046; EC 4.6.1.1]
  ADCY7 (138418442): adenylate cyclase 7 [K08047; EC 4.6.1.1]
  ADCY8 (138446174): adenylate cyclase 8 [K08048; EC 4.6.1.1]
  ADCY9 (138429305): adenylate cyclase 9 [K08049; EC 4.6.1.1]
  NR5A1 (138436624): steroidogenic factor 1 [K08560]
  NR0B1 (138930956): nuclear receptor subfamily 0 group B member 1 [K08562]
  CREB5 (138438823): cyclic AMP-responsive element-binding protein 5 [K09047]
  CREB3L4 (138415003): cyclic AMP-responsive element-binding protein 3 [K09048]
  CREB3L1 (138420682): cyclic AMP-responsive element-binding protein 3 [K09048]
  CREB3 (138433482): cyclic AMP-responsive element-binding protein 3 [K09048]
  CREB3L2 (138439539): cyclic AMP-responsive element-binding protein 3 [K09048]
  CREB3L3 (138440262): cyclic AMP-responsive element-binding protein 3 [K09048]
  ATF6B (138425510): cyclic AMP-dependent transcription factor ATF-6 beta [K09049]
  SCARB1 (138422437): scavenger receptor class B, member 1 [K13885]
  NCEH1 (138423667): neutral cholesterol ester hydrolase 1 [K14349; EC 3.1.1.-]
  138422626: calcium release-activated calcium channel protein 1 [K16056]
  STAR (138430955): steroidogenic acute regulatory protein, mitochondrial [K16931]
  PDE8A (138423939): high affinity cAMP-specific and IBMX-insensitive 3',5'-cyclic phosphodiesterase 8 [K18437; EC 3.1.4.53]
  PDE8B (138443286): high affinity cAMP-specific and IBMX-insensitive 3',5'-cyclic phosphodiesterase 8 [K18437; EC 3.1.4.53]
